7,8-dihydroneopterin triphosphate biosynthesis in Heliomicrobium gestii

Class: Cofactor biosynthesis. Proteins placed by automatic annotation (unreviewed entries).

Sub-pathway: 7,8-dihydroneopterin triphosphate from GTP
Step 1 of 1: GTP cyclohydrolase I (EC 3.5.4.16). Genes: folE (GTO89_12390, A0A845LLU4)
  GTP + H2O = 7,8-dihydroneopterin 3'-triphosphate + formate + H(+) [RHEA:17473]
